Organism: Lysobacter dokdonensis DS-58. Proteins placed by automatic annotation (unreviewed entries).

Member: 4-hydroxybenzoate polyprenyltransferase (EC 2.5.1.39). Genes: ubiA (LF41_1380, A0A0A2WDU4)
  all-trans-octaprenyl diphosphate + 4-hydroxybenzoate = 4-hydroxy-3-(all-trans-octaprenyl)benzoate + diphosphate [RHEA:27782]
Member: 2-methoxy-6-polyprenyl-1,4-benzoquinol methylase (EC 2.1.1.201); demethylmenaquinone methyltransferase (EC 2.1.1.163). Genes: ubiE (LF41_1843, A0A0A2WY91)
  a 2-methoxy-6-(all-trans-polyprenyl)benzene-1,4-diol + S-adenosyl-L-methionine = a 5-methoxy-2-methyl-3-(all-trans-polyprenyl)benzene-1,4-diol + S-adenosyl-L-homocysteine + H(+) [RHEA:28286]
  a 2-demethylmenaquinol + S-adenosyl-L-methionine = a menaquinol + S-adenosyl-L-homocysteine + H(+) [RHEA:42640]
Member: 3-demethylubiquinol 3-O-methyltransferase (EC 2.1.1.64); 2-polyprenyl-6-hydroxyphenol methylase (EC 2.1.1.222). Genes: ubiG (LF41_1280, A0A0A2WKP6)
  a 3-demethylubiquinol + S-adenosyl-L-methionine = a ubiquinol + S-adenosyl-L-homocysteine + H(+) [RHEA:44380]
  a 3-(all-trans-polyprenyl)benzene-1,2-diol + S-adenosyl-L-methionine = a 2-methoxy-6-(all-trans-polyprenyl)phenol + S-adenosyl-L-homocysteine + H(+) [RHEA:31411]
Member: 3-demethoxyubiquinol 3-hydroxylase (EC 1.14.99.60). Genes: coq7 (LF41_2175, A0A0A2WJM5)
  a 5-methoxy-2-methyl-3-(all-trans-polyprenyl)benzene-1,4-diol + AH2 + O2 = a 3-demethylubiquinol + A + H2O [RHEA:50908]
Other members. Genes: LF41_231 (A0A0A2WGJ5), ubiJ (LF41_2120, A0A0A2WJ38), LF41_230 (A0A0A2WJK9), ubiK (LF41_2099, A0A0A2WPF0), LF41_2119 (A0A0A2WPI7)

Pathway: ubiquinone biosynthesis (cofactor biosynthesis) in Lysobacter dokdonensis DS-58.
